EMBL GEMs Conexibacter woesei DSM 14684: Nucleotide Salvage Pathway
Organism: Conexibacter woesei DSM 14684
80 reactions and 62 genes.
The model file names no subsystems; reactions are grouped by the subsystem or pathway that their identifiers have in BiGG, VMH, KEGG or MetaCyc, so a group may be only a fragment of its pathway.

- Adenosine + H+ + H2O -> Inosine + Ammonium in the cytosol. Adenosine deaminase (EC 3.5.4.4), encoded by WP_012932117.1 or WP_012932121.1 or WP_012935810.1.
- H2O + Inosine -> Hypoxanthine + D-Ribose in the cytosol. Inosine hydrolase (EC 3.2.2.8), encoded by WP_012932116.1 or WP_012935277.1.
- H2O + Hypoxanthine + NAD+ -> H+ + NADH + Xanthine in the cytosol. Hypoxanthine dehydrogenase (EC 1.17.1.4), encoded by WP_012935580.1 or WP_012935590.1.
- Phosphate + Xanthosine <-> Alpha-D-Ribose 1-phosphate + Xanthine in the cytosol. Purine-nucleoside phosphorylase (Xanthosine) (EC 2.4.2.1), encoded by WP_081425287.1.
- Adenosine + Phosphate <-> Adenine + Alpha-D-Ribose 1-phosphate in the cytosol. Purine-nucleoside phosphorylase (Adenosine) (EC 2.4.2.1), encoded by WP_081425287.1.
- Adenine + 5-Phospho-alpha-D-ribose 1-diphosphate -> AMP + Diphosphate in the cytosol. Adenine phosphoribosyltransferase (EC 2.4.2.8), encoded by WP_041732826.1.
- Deoxyadenosine + Phosphate <-> 2-Deoxy-D-ribose 1-phosphate + Adenine in the cytosol. Purine-nucleoside phosphorylase (Deoxyadenosine) (EC 2.4.2.1), encoded by WP_081425287.1.
- Deoxyuridine + Phosphate <-> 2-Deoxy-D-ribose 1-phosphate + Uracil in the cytosol. Deoxyuridine phosphorylase (EC 2.4.2.4), encoded by WP_081425287.1.
- Deoxyguanosine + Phosphate <-> 2-Deoxy-D-ribose 1-phosphate + Guanine in the cytosol. Purine-nucleoside phosphorylase (Deoxyguanosine) (EC 2.4.2.4), encoded by WP_081425287.1.
- Deoxyinosine + Phosphate <-> 2-Deoxy-D-ribose 1-phosphate + Hypoxanthine in the cytosol. Purine-nucleoside phosphorylase (Deoxyinosine) (EC 2.4.2.4), encoded by WP_081425287.1.
- Phosphate + Thymidine <-> 2-Deoxy-D-ribose 1-phosphate + Thymine in the cytosol. Thymidine phosphorylase (EC 2.4.2.4), no gene assigned.
- Hypoxanthine + 5-Phospho-alpha-D-ribose 1-diphosphate -> IMP + Diphosphate in the cytosol. Hypoxanthine phosphoribosyltransferase (Hypoxanthine) (EC 2.4.2.8), encoded by WP_012933150.1.
- Inosine + Phosphate <-> Hypoxanthine + Alpha-D-Ribose 1-phosphate in the cytosol. Purine-nucleoside phosphorylase (Inosine) (EC 2.4.2.15), encoded by WP_081425287.1.
- Guanosine + Phosphate <-> Guanine + Alpha-D-Ribose 1-phosphate in the cytosol. Purine-nucleoside phosphorylase (Guanosine) (EC 2.4.2.15), encoded by WP_081425287.1.
- Guanine + H+ + H2O -> Ammonium + Xanthine in the cytosol. Guanine deaminase (EC 3.5.4.3), encoded by WP_012933472.1 or WP_012933926.1 or WP_012934272.1.
- H2O + NAD+ + Xanthine -> H+ + NADH + Urate in the cytosol. Xanthine dehydrogenase (EC 1.17.1.4), encoded by WP_012935580.1 or WP_012935590.1.
- Guanine + 5-Phospho-alpha-D-ribose 1-diphosphate -> GMP + Diphosphate in the cytosol. Guanine phosphoribosyltransferase (EC 2.4.2.8), encoded by WP_012933150.1 or WP_041732826.1.
- ATP + GMP <-> ADP + GDP in the cytosol. Guanylate kinase (GMP:ATP) (EC 2.7.4.8), encoded by WP_012934137.1 or WP_012934678.1.
- Phosphate + Uridine <-> Alpha-D-Ribose 1-phosphate + Uracil in the cytosol. Pyrimidine-nucleoside phosphorylase (uracil) (EC 2.4.2.3), encoded by WP_081425287.1.
- 5-Phospho-alpha-D-ribose 1-diphosphate + Uracil -> Diphosphate + UMP in the cytosol. Uracil phosphoribosyltransferase (EC 2.4.2.9), encoded by WP_012934669.1.
- ATP + UMP <-> ADP + UDP in the cytosol. UMP kinase (EC 2.7.4.4), encoded by WP_012934361.1 or WP_012934984.1 or WP_012935203.1.
- AMP + ATP <-> 2 ADP in the cytosol. Adenylate kinase (EC 2.7.4.3), encoded by WP_041731792.1.
- AMP + GTP <-> ADP + GDP in the cytosol. Adentylate kinase (GTP) (EC 2.7.4.4), encoded by WP_041731792.1.
- ATP -> CAMP + Diphosphate in the cytosol. Adenylate cyclase (EC 4.6.1.1), encoded by WP_012931501.1 or WP_012934518.1 or WP_012935650.1 or WP_012936136.1.
- CAMP + H2O -> AMP + H+ in the cytosol. 3',5'-cyclic-nucleotide phosphodiesterase (EC 3.1.4.53), encoded by WP_012934613.1.
- Adenosine + ATP -> ADP + AMP + H+ in the cytosol. Adenosine kinase (EC 2.7.1.74), encoded by WP_012935847.1 or WP_041731792.1.
- 2 ATP + H+ -> P1,P4-Bis(5'-adenosyl) tetraphosphate + Diphosphate in the cytosol. Ap4A synthetase (EC 2.7.7), encoded by WP_012933988.1.
- P1,P4-Bis(5'-adenosyl) tetraphosphate + H2O -> 2 ADP + 2 H+ in the cytosol. Ap4A hydrolase (EC 3.6.1.41), no gene assigned.
- ATP + H+ + H2O -> ITP + Ammonium in the cytosol. ATP amine hydrolysis (spontaneous) (EC 3.5.4.18), spontaneous (no gene).
- AMP + ITP <-> ADP + IDP in the cytosol. Adentylate kinase (ITP), encoded by WP_041731792.1.
- H2O + ITP -> H+ + IDP + Phosphate in the cytosol. Nucleoside-triphosphatase (ITP) (EC 3.6.1.5), encoded by WP_012935066.1.
- H2O + ITP -> H+ + IMP + Diphosphate in the cytosol. Nucleoside triphosphate pyrophosphorylase (itp) (EC 3.6.1.8), encoded by WP_012933344.1 or WP_012936696.1.
- Cytosine + H+ + H2O -> Ammonium + Uracil in the cytosol. Cytosine deaminase (EC 3.5.4.1), encoded by WP_012931833.1 or WP_012936808.1 or WP_012937152.1 or WP_081425553.1.
- ATP + CMP <-> ADP + CDP in the cytosol. Cytidylate kinase (CMP) (EC 2.7.4.25), encoded by WP_012934361.1 or WP_012935203.1.
- ATP + CDP <-> ADP + CTP in the cytosol. Nucleoside-diphosphate kinase (ATP:CDP) (EC 2.7.4.6), encoded by WP_012934126.1 or WP_041731792.1.
- CTP + H2O -> CDP + H+ + Phosphate in the cytosol. Nucleoside-triphosphatase (CTP) (EC 3.6.1.5), encoded by WP_012935066.1.
- CDP + H+ + Phosphoenolpyruvate -> CTP + Pyruvate in the cytosol. Pyruvate kinase(4) (EC 2.7.1.40), encoded by WP_012932538.1.
- CTP + H2O -> CMP + H+ + Diphosphate in the cytosol. Nucleoside triphosphate pyrophosphorylase (ctp) (EC 3.6.1.8), encoded by WP_012936696.1.
- CDP + Reduced thioredoxin -> DCDP + H2O + Oxidized thioredoxin in the cytosol. Ribonucleoside-diphosphate reductase (CDP) (EC 1.17.4.1), encoded by WP_012932140.1 or WP_012936882.1 or WP_012937291.1 or (WP_012933193.1 and WP_012933194.1).
- ATP + DCMP <-> ADP + DCDP in the cytosol. Cytidylate kinase (dCMP) (EC 2.7.4.25), encoded by WP_012935203.1.
- ATP + DCDP <-> ADP + DCTP in the cytosol. Nucleoside-diphosphate kinase (ATP:dCDP) (EC 2.7.4.6), encoded by WP_012934126.1 or WP_041731792.1.
- DCTP + H+ + H2O -> DUTP + Ammonium in the cytosol. DCTP deaminase (EC 3.5.4.13), encoded by WP_012932574.1.
- DUTP + H2O -> DUMP + H+ + Diphosphate in the cytosol. DUTP diphosphatase (EC 3.6.1.23), encoded by WP_012934729.1 or WP_012936696.1.
- DUMP + 5,10-Methylenetetrahydrofolate -> 7,8-Dihydrofolate + DTMP in the cytosol. Thymidylate synthase (EC 2.1.1.45), encoded by WP_081425437.1.
- ATP + DTMP <-> ADP + DTDP in the cytosol. DTMP kinase (EC 2.7.4.9), encoded by WP_012934463.1.
- ATP + DTDP <-> ADP + DTTP in the cytosol. Nucleoside-diphosphate kinase (ATP:dTDP) (EC 2.7.4.6), encoded by WP_012934126.1 or WP_041731792.1.
- DTTP + H2O -> DTMP + H+ + Diphosphate in the cytosol. Nucleoside triphosphate pyrophosphorylase (dttp) (EC 3.6.1.19), encoded by WP_012936696.1.
- ATP + DUMP <-> ADP + DUDP in the cytosol. Uridylate kinase (dUMP) (EC 2.7.4.9), encoded by WP_012934463.1 or WP_012934984.1.
- ATP + DUDP <-> ADP + DUTP in the cytosol. Nucleoside-diphosphate kinase (ATP:dUDP) (EC 2.7.4.6), encoded by WP_012934126.1 or WP_041731792.1.
- DCTP + H2O -> DCMP + H+ + Diphosphate in the cytosol. Nucleoside triphosphate pyrophosphorylase (dctp) (EC 3.6.1.65), encoded by WP_012936696.1.
- Deoxyadenosine + H+ + H2O -> Deoxyinosine + Ammonium in the cytosol. Deoxyadenosine deaminase (EC 3.5.4.4), encoded by WP_012932117.1 or WP_012932121.1 or WP_012935810.1.
- 2 GTP -> 2 Diphosphate + Cyclic diguanosine monophosphate in the cytosol. Diguanylate cyclase, encoded by WP_012931626.1 or WP_012932015.1 or WP_012932672.1 or WP_012934603.1 or WP_012934609.1 or WP_012935408.1 or WP_012936380.1 or WP_012936393.1 or WP_012937184.1 or WP_081425219.1 or WP_081425255.1 or WP_081425525.1 or WP_081425608.1.
- GTP + 2 H2O -> GMP + 2 H+ + 2 Phosphate in the cytosol. GTP diphosphohydrolase (EC 3.6.1.5), encoded by WP_012934657.1.
- GTP + H+ + H2O -> Ammonium + XTP in the cytosol. GTP amine hydrolysis (spontaneous), spontaneous (no gene).
- H2O + XTP -> H+ + Diphosphate + Xanthosine 5'-phosphate in the cytosol. Nucleoside triphosphate pyrophosphorylase (xtp) (EC 3.6.1.66), encoded by WP_012933344.1.
- GTP -> 3',5'-Cyclic GMP + Diphosphate in the cytosol. Guanylate cyclase (EC 4.6.1.2), encoded by WP_012931501.1.
- 3',5'-Cyclic GMP + H2O -> GMP + H+ in the cytosol. 3',5'-cyclic-nucleotide phosphodiesterase (EC 3.1.4.35), encoded by WP_012934613.1.
- H2O + 5-Phosphoguanylyl(3->5)guanosine -> 2 GMP + H+ in the cytosol. Linear diguanylate phosphodiesterase, no gene assigned.
- ATP + GDP <-> ADP + GTP in the cytosol. Nucleoside-diphosphate kinase (ATP:GDP) (EC 2.7.4.6), encoded by WP_012934126.1 or WP_041731792.1.
- ATP + UDP <-> ADP + UTP in the cytosol. Nucleoside-diphosphate kinase (ATP:UDP) (EC 2.7.4.6), encoded by WP_012934126.1 or WP_041731792.1.
- H2O + UTP -> H+ + Diphosphate + UMP in the cytosol. Nucleoside triphosphate pyrophosphorylase (utp) (EC 3.6.1.8), encoded by WP_012936696.1.
- UTP + Flavodoxin (reduced) - obsolete -> DUTP + H2O + Flavodoxin (oxidized) - obsolete in the cytosol. Ribonucleoside-triphosphate reductase (UTP) (flavodoxin), no gene assigned.
- ATP + H+ + Nicotinate D-ribonucleotide <-> Deamino-NAD+ + Diphosphate in the cytosol. Nicotinate-nucleotide adenylyltransferase (EC 2.7.7.18), encoded by WP_012934143.1.
- GTP + H2O -> GDP + H+ + Phosphate in the cytosol. Nucleoside-triphosphatase (GTP) (EC 3.6.5.6), encoded by WP_012935066.1.
- GTP + H2O -> GMP + H+ + Diphosphate in the cytosol. Nucleoside triphosphate pyrophosphorylase (gtp) (EC 3.6.1.8), encoded by WP_012936696.1.
- ATP + H2O -> AMP + H+ + Diphosphate in the cytosol. Nucleoside triphosphate pyrophosphorylase (atp) (EC 3.6.1.8), encoded by WP_012936696.1.
- H+ + Phosphoenolpyruvate + UDP -> Pyruvate + UTP in the cytosol. Pyruvate kinase(2) (EC 2.7.1.40), encoded by WP_012932538.1.
- GDP + H+ + Phosphoenolpyruvate -> GTP + Pyruvate in the cytosol. Pyruvate kinase(3) (EC 2.7.1.40), encoded by WP_012932538.1.
- ADP + Reduced thioredoxin -> DADP + H2O + Oxidized thioredoxin in the cytosol. Ribonucleoside-diphosphate reductase (ADP) (EC 1.17.4.1), encoded by WP_012932140.1 or WP_012936882.1 or WP_012937291.1 or (WP_012933193.1 and WP_012933194.1).
- ATP + DAMP <-> ADP + DADP in the cytosol. Deoxyadenylate kinase (EC 2.7.4.3), encoded by WP_012933366.1 or WP_041731792.1.
- ATP + DADP <-> ADP + DATP in the cytosol. Nucleoside-diphosphate kinase (ATP:dADP) (EC 2.7.4.6), encoded by WP_012934126.1 or WP_041731792.1.
- DATP + H2O -> DAMP + H+ + Diphosphate in the cytosol. Nucleoside triphosphate pyrophosphorylase (datp) (EC 3.6.1.19), encoded by WP_012936696.1.
- GDP + Reduced thioredoxin -> DGDP + H2O + Oxidized thioredoxin in the cytosol. Ribonucleoside-diphosphate reductase (GDP) (EC 1.17.4.1), encoded by WP_012932140.1 or WP_012936882.1 or WP_012937291.1 or (WP_012933193.1 and WP_012933194.1).
- ATP + DGMP <-> ADP + DGDP in the cytosol. Deoxyguanylate kinase (dGMP:ATP) (EC 2.7.4.8), encoded by WP_012934137.1 or WP_012934678.1.
- ATP + DGDP <-> ADP + DGTP in the cytosol. Nucleoside-diphosphate kinase (ATP:dGDP) (EC 2.7.4.6), encoded by WP_012934126.1 or WP_041731792.1.
- DGTP + H2O -> DGMP + H+ + Diphosphate in the cytosol. Nucleoside triphosphate pyrophosphorylase (dgtp) (EC 3.6.1.19), encoded by WP_012936696.1.
- DGTP + H2O -> Deoxyguanosine + Inorganic triphosphate in the cytosol. Nucleoside triphosphate tripolyhydrolase (EC 3.1.5.1), encoded by WP_012934575.1.
- Reduced thioredoxin + UDP -> DUDP + H2O + Oxidized thioredoxin in the cytosol. Ribonucleoside-diphosphate reductase (UDP) (EC 1.17.4.1), encoded by WP_012932140.1 or WP_012936882.1 or WP_012937291.1 or (WP_012933193.1 and WP_012933194.1).
- ATP + Thymidine -> ADP + DTMP + H+ in the cytosol. Thymidine kinase (ATP:thymidine) (EC 2.7.1.21), encoded by WP_012934463.1.
- H2O + Xanthosine -> D-Ribose + Xanthine in the cytosol. Xanthosine hydrolase (EC 3.2.2.1), encoded by WP_012932116.1.

Genes: WP_012932117.1, WP_012932121.1, WP_012935810.1, WP_041731792.1, WP_012931501.1, WP_012934518.1, WP_012935650.1, WP_012936136.1, WP_012935847.1, WP_041732826.1, WP_012933988.1, WP_012931833.1, WP_012936808.1, WP_012937152.1, WP_081425553.1, WP_012934361.1, WP_012935203.1, WP_012933366.1, WP_012932574.1, WP_012934137.1, WP_012934678.1, WP_012931626.1, WP_012932015.1, WP_012932672.1, WP_012934603.1, WP_012934609.1, WP_012935408.1, WP_012936380.1, WP_012936393.1, WP_012937184.1, WP_081425219.1, WP_081425255.1, WP_081425525.1, WP_081425608.1, WP_012934463.1, WP_081425287.1, WP_012934729.1, WP_012936696.1, WP_012934657.1, WP_012933472.1, WP_012933926.1, WP_012934272.1, WP_012933150.1, WP_012935580.1, WP_012935590.1, WP_012932116.1, WP_012935277.1, WP_012934126.1, WP_012934143.1, WP_012935066.1, WP_012933344.1, WP_012934575.1, WP_012934613.1, WP_012932538.1, WP_012932140.1, WP_012936882.1, WP_012937291.1, WP_012933193.1, WP_012933194.1, WP_081425437.1, WP_012934984.1, WP_012934669.1